Protein homeostasis > autophagy > phagophore expansion > ATG8-phosphatidylethanolamine conjugation system
Acer truncatum, MapMan bin assignment (PLAZA 5.0)

Identifier: 19.3.3.4
Parent bin: Protein homeostasis > autophagy > phagophore expansion
Child terms with annotated genes: Protein homeostasis > autophagy > phagophore expansion > ATG8-phosphatidylethanolamine conjugation system > ubiquitin-fold protein (ATG8) (7); Protein homeostasis > autophagy > phagophore expansion > ATG8-phosphatidylethanolamine conjugation system > ATG8-maturation peptidase (ATG4) (2); Protein homeostasis > autophagy > phagophore expansion > ATG8-phosphatidylethanolamine conjugation system > ATG8-conjugation E2 protein (ATG3) (1)

Protein homeostasis > autophagy > phagophore expansion > ATG8-phosphatidylethanolamine conjugation system > ubiquitin-fold protein (ATG8) (7):
Atru.chr2.3450 Atru.chr5.903 Atru.chr4.3130 Atru.chr9.1338 Atru.chr10.2235 Atru.chr5.257 Atru.chr6.3191

Protein homeostasis > autophagy > phagophore expansion > ATG8-phosphatidylethanolamine conjugation system > ATG8-maturation peptidase (ATG4) (2):
Atru.chr3.2025, Atru.chr3.2624

Protein homeostasis > autophagy > phagophore expansion > ATG8-phosphatidylethanolamine conjugation system > ATG8-conjugation E2 protein (ATG3) (1):
Atru.chr1.845
